Mismatch repair - Geminocystis sp. NIES-3708
KEGG pathway gee03430
Organism: Geminocystis sp. NIES-3708 (Prokaryotes > Bacteria > Cyanobacteriota > Geminocystis)
Derived from the reference map by orthology, which does not show that the pathway is active here.
Class: Genetic Information Processing > Replication and repair

[Genes]
  GM3708_3424: DNA mismatch repair protein MutS [K03555]
  GM3708_2086: recombination inhibitory protein MutS2 [K07456]
  GM3708_363: DNA mismatch repair protein MutL [K03572]
  GM3708_3276: ATP-dependent DNA helicase UvrD/PcrA [K03657; EC 5.6.2.4]
  GM3708_2874: ATP-dependent DNA helicase UvrD/PcrA/Rep [K03657; EC 5.6.2.4]
  GM3708_209: single-stranded-DNA-specific exonuclease RecJ [K07462; EC 3.1.-.-]
  GM3708_933: single-stranded-DNA-specific exonuclease RecJ [K07462; EC 3.1.-.-]
  GM3708_2031: hypothetical protein [K03111]
  GM3708_816: single-stranded DNA-binding protein [K03111]
  GM3708_3153: dNA polymerase III alpha subunit [K02337; EC 2.7.7.7]
  GM3708_1676: amino-terminal intein-mediated trans-splice [K02337; EC 2.7.7.7]
  GM3708_2712: DNA polymerase III beta subunit [K02338; EC 2.7.7.7]
  GM3708_2815: DNA polymerase III subunits gamma and tau [K02343; EC 2.7.7.7]
  GM3708_2988: DNA polymerase III delta subunit [K02340; EC 2.7.7.7]
  GM3708_2492: DNA polymerase III delta prime subunit [K02341; EC 2.7.7.7]
  GM3708_531: DNA ligase [K01972; EC 6.5.1.2]
  GM3708_2269: methyl-directed repair DNA adenine methylase [K06223; EC 2.1.1.72]
